Organism: Pseudobdellovibrio exovorus JSS. Proteins placed by automatic annotation (unreviewed entries).

Sub-pathway: L-histidine from 5-phospho-alpha-D-ribose 1-diphosphate
Step 7 of 9: histidinol-phosphate transaminase (EC 2.6.1.9). Genes: hisC (A11Q_835, M4V782)
  L-histidinol phosphate + 2-oxoglutarate = 3-(imidazol-4-yl)-2-oxopropyl phosphate + L-glutamate [RHEA:23744]

Pathway: L-histidine biosynthesis (amino-acid biosynthesis) in Pseudobdellovibrio exovorus JSS.
